Organism: Paenibacillus piri. Proteins placed by automatic annotation (unreviewed entries).

Sub-pathway: L-histidine from 5-phospho-alpha-D-ribose 1-diphosphate
Step 1 of 9: ATP phosphoribosyltransferase (EC 2.4.2.17). Genes: hisG (E1757_14260, A0A4R5KN89)
  1-(5-phospho-beta-D-ribosyl)-ATP + diphosphate = 5-phospho-alpha-D-ribose 1-diphosphate + ATP [RHEA:18473]
Step 3 of 9: phosphoribosyl-AMP cyclohydrolase (EC 3.5.4.19); phosphoribosyl-ATP diphosphatase (EC 3.6.1.31). Genes: hisI (E1757_14285, A0A4R5KN15)
  1-(5-phospho-beta-D-ribosyl)-5'-AMP + H2O = 1-(5-phospho-beta-D-ribosyl)-5-[(5-phospho-beta-D-ribosylamino)methylideneamino]imidazole-4-carboxamide [RHEA:20049]
  1-(5-phospho-beta-D-ribosyl)-ATP + H2O = 1-(5-phospho-beta-D-ribosyl)-5'-AMP + diphosphate + H(+) [RHEA:22828]
Step 5 of 9: imidazole glycerol-phosphate synthase (EC 4.3.2.10). Genes: hisF (E1757_14280, A0A4R5KQL3)
  5-[(5-phospho-1-deoxy-D-ribulos-1-ylimino)methylamino]-1-(5-phospho-beta-D-ribosyl)imidazole-4-carboxamide + L-glutamine = D-erythro-1-(imidazol-4-yl)glycerol 3-phosphate + 5-amino-1-(5-phospho-beta-D-ribosyl)imidazole-4-carboxamide + L-glutamate + H(+) [RHEA:24793]
Step 5 of 9: imidazole glycerol-phosphate synthase (EC 4.3.2.10); glutaminase (EC 3.5.1.2). Genes: hisH (E1757_14275, A0A4R5KMZ6)
  5-[(5-phospho-1-deoxy-D-ribulos-1-ylimino)methylamino]-1-(5-phospho-beta-D-ribosyl)imidazole-4-carboxamide + L-glutamine = D-erythro-1-(imidazol-4-yl)glycerol 3-phosphate + 5-amino-1-(5-phospho-beta-D-ribosyl)imidazole-4-carboxamide + L-glutamate + H(+) [RHEA:24793]
  L-glutamine + H2O = L-glutamate + NH4(+) [RHEA:15889]
Step 6 of 9: imidazoleglycerol-phosphate dehydratase (EC 4.2.1.19). Genes: hisB (E1757_14270, A0A4R5KPZ0)
  D-erythro-1-(imidazol-4-yl)glycerol 3-phosphate = 3-(imidazol-4-yl)-2-oxopropyl phosphate + H2O [RHEA:11040]
Step 7 of 9: histidinol-phosphate transaminase (EC 2.6.1.9). Genes: hisC (E1757_05745, A0A4R5KW12), hisC (E1757_01780, A0A4R5KZ75)
  L-histidinol phosphate + 2-oxoglutarate = 3-(imidazol-4-yl)-2-oxopropyl phosphate + L-glutamate [RHEA:23744]
Step 8 of 9: histidinol-phosphatase (EC 3.1.3.15). Genes: hisJ (E1757_14290, A0A4R5KP09), E1757_10645 (A0A4R5KQE1), E1757_12905 (A0A4V2ZTL0)
  L-histidinol phosphate + H2O = L-histidinol + phosphate [RHEA:14465]
Step 9 of 9: histidinol dehydrogenase (EC 1.1.1.23). Genes: hisD (E1757_14265, A0A4R5KQJ2)
  L-histidinol + 2 NAD(+) + H2O = L-histidine + 2 NADH + 3 H(+) [RHEA:20641]

Not placed at a step:
Other members. Genes: hisZ (E1757_14255, A0A4R5KPU1)

Pathway: L-histidine biosynthesis (amino-acid biosynthesis) in Paenibacillus piri.
